Biosynthesis of various plant secondary metabolites - Desulfomonile tiedjei
KEGG pathway dti00999
Organism: Desulfomonile tiedjei (Prokaryotes > Bacteria > Thermodesulfobacteriota > Desulfomonile)
The steps and any description are KEGG's general ones. This genome's genes are matched to them by orthology.
Class: Metabolism > Biosynthesis of other secondary metabolites

[Reactions]
  L-Methionine => S-Adenosyl-L-methionine. Orthophosphate + Diphosphate + S-Adenosyl-L-methionine <=> ATP + L-Methionine + H2O (R00177, EC 2.5.1.6). Catalysed by S-adenosylmethionine synthetase: Desti_0205, Desti_1014, Desti_3300.
  3-Dehydroshikimate => 3,5-Dehydroshikimate. 3-Dehydroshikimate + NADP+ <=> 3,5-Dehydroshikimate + NADPH + H+ (R12885, EC 1.1.1.25). Catalysed by shikimate dehydrogenase: Desti_1326.
